One subsystem of EMBL GEMs Pseudovibrio hongkongensis UST20140214 015B, a genome-scale metabolic model of Pseudovibrio hongkongensis UST20140214 015B: 6 reactions and 6 genes.
The model file names no subsystems; reactions are grouped by the subsystem or pathway that their identifiers have in BiGG, VMH, KEGG or MetaCyc, so a group may be only a fragment of its pathway.

1. Arginase, EC 3.5.3.1
   L-Arginine + H2O → Urea + L Ornithine  (cytosol)
   Genes: WP_068311578.1

2. Ornithine carbamoyltransferase, EC 2.1.3.3
   Carbamoyl phosphate + L Ornithine ⇌ L-Citrulline + H+ + Phosphate  (cytosol)
   Genes: WP_068318816.1

3. Dihydroxy acid dehydratase  2 3 dihydroxy 3 methylpentanoate
   (R)-2,3-Dihydroxy-3-methylpentanoate → H2O + R 2 Oxo 3 methylpentanoate  (cytosol)
   Genes: WP_068314146.1

4. Isoleucine dehydrogenase, EC 1.4.1.20, 1.4.1.9
   H2O + L-Isoleucine + NAD+ ⇌ H+ + NADH + Ammonium + R 2 Oxo 3 methylpentanoate  (cytosol)
   Genes: WP_068313240.1

5. Histidinol phosphate transaminase, EC 2.6.1.9
   L-Glutamate + 3-(Imidazol-4-yl)-2-oxopropyl phosphate → 2-Oxoglutarate + H+ + L-Histidinol phosphate  (cytosol)
   Genes: WP_068310650.1

6. Phosphoribosyl AMP cyclohydrolase, EC 3.5.4.19
   H+ + H2O + 1-(5-Phosphoribosyl)-AMP → 1-(5-Phosphoribosyl)-5-[(5-phosphoribosylamino)methylideneamino]imidazole-4-carboxamide  (cytosol)
   Genes: WP_068311220.1

Genes: WP_068311578.1, WP_068314146.1, WP_068310650.1, WP_068313240.1, WP_068318816.1, WP_068311220.1

Subsystem: Amino acids and related molecules